MapMan bin: Coenzyme metabolism > phylloquinone biosynthesis > 1,4-dihydroxy-2-naphthoyl-CoA thioesterase (MenH/DHNAT)
Species: Oryza sativa Japonica Group
Database: MapMan bin assignment (MapMan store resource 541)
Identifier: 7.14.6
Parent bin: Coenzyme metabolism > phylloquinone biosynthesis

Genes assigned to this bin (2):
- LOC4337746 (1,4-dihydroxy-2-naphthoyl-CoA thioesterase 1)
- LOC4333780 (1,4-dihydroxy-2-naphthoyl-CoA thioesterase 1)
